Vancomycin resistance - Shewanella marisflavi
KEGG pathway smav01502
Organism: Shewanella marisflavi (Prokaryotes > Bacteria > other Gammaproteobacteria > Shewanella)
The steps and any description are KEGG's general ones. This genome's genes are matched to them by orthology.
Class: Human Diseases > Drug resistance: antimicrobial

Vancomycin (VCM) is a glycopeptide antibiotic agent that inhibits the synthesis of peptidolgycan in the production of bacterial cell walls. It is active in most Gram-positive bacteria and acts by binding to the D-Ala-D-Ala C-terminus of pentapeptide, thus blocking the addition of subunits to the peptidoglycan backbone. The resistance to VCM was first described among enterococci in the late 1980s in Europe. Subsequently, vancomycin-resistant enteococci (VRE) have been observed in many countries. The genes encoding resistance are carried on plasmids that can tranfer themselves from cell to cell and on tranponsons that can jump from plamids to the chromosome. Up to now, at least six resistance operon types are characterized, namely VanA, VanB, VanC, VanD, VanE and VanG. The VanA and VanB operons are detected on plasmids or in the chromosome, whereas the rest are found in the chromosome. In addition, Streptomyces, which is non-pathogenic, non-glycopeptide-producing actinomycete, also shows high-level resistance to VCM. In Streptomyces, novel genes (vanK and vanJ) are characterized with no counterparts found in the resistance clusters of pathogenic bacteria. The expression of vancomycin resistance pathway is induced by the VanS-VanR two component system, and D-Ala-D-Lac or D-Ala-D-Ser dipsipeptides are formed in place of D-Ala-D-Ala dipeptide. Thus, VCM cannot bind to pentadepsipeptide[D-Lac] or pentadepsipeptide[D-Ser]. The D-Ala-D-Lac variation shows high levels of resistance to VCM, especially in VanA type, wheras the D-Ala-D-Ser variation shows low levels of resistance. The modified pepidoglycan can interact with cross-linking enzymes (PBPs), thus cell wall is successfully formed.

Genes
- CFF01_08590: D-alanine--D-alanine ligase A [K01921; EC 6.3.2.4]
- alr (CFF01_16130): alanine racemase [K01775; EC 5.1.1.1]
- CFF01_17015: UDP-N-acetylmuramoylalanyl-D-glutamyl-2,6-diaminopimelate--D-alanyl-D-alanine ligase [K01929; EC 6.3.2.10]
- CFF01_17010: phospho-N-acetylmuramoyl-pentapeptide-transferase [K01000; EC 2.7.8.13]
- murG (CFF01_16995): undecaprenyldiphospho-muramoylpentapeptide beta-N-acetylglucosaminyltransferase [K02563; EC 2.4.1.227]
